Organism: Beta vulgaris subsp. vulgaris
Source: MapMan bin assignment (MapMan store resource 534)

Genes assigned to this bin (3):
- bv2_035680_qapk
- bv_005010_ucey
- bv_010590_fipz

MapMan bin: Multi-process regulation > G-protein-dependent signalling > heterotrimeric G-protein complex > component gamma
Identifier: 27.9.2.4
Parent bin: Multi-process regulation > G-protein-dependent signalling > heterotrimeric G-protein complex
